Organism: Brevundimonas alba. Proteins placed by automatic annotation (unreviewed entries).

Sub-pathway: (S)-tetrahydrodipicolinate from L-aspartate
Step 1 of 4: aspartate kinase (EC 2.7.2.4). Genes: GGQ87_001201 (A0A7X6BMD0)
  L-aspartate + ATP = 4-phospho-L-aspartate + ADP [RHEA:23776]
Step 2 of 4: aspartate-semialdehyde dehydrogenase (EC 1.2.1.11). Genes: asd (GGQ87_000804, A0A7X5YJV5)
  L-aspartate 4-semialdehyde + phosphate + NADP(+) = 4-phospho-L-aspartate + NADPH + H(+) [RHEA:24284]
Step 3 of 4: 4-hydroxy-tetrahydrodipicolinate synthase (EC 4.3.3.7). Genes: dapA (GGQ87_002713, A0A7X5YME8)
  L-aspartate 4-semialdehyde + pyruvate = (2S,4S)-4-hydroxy-2,3,4,5-tetrahydrodipicolinate + H2O + H(+) [RHEA:34171]
Step 4 of 4: 4-hydroxy-tetrahydrodipicolinate reductase (EC 1.17.1.8). Genes: dapB (GGQ87_000955, A0A7X5YJE9)
  (S)-2,3,4,5-tetrahydrodipicolinate + NADP(+) + H2O = (2S,4S)-4-hydroxy-2,3,4,5-tetrahydrodipicolinate + NADPH + H(+) [RHEA:35331]
  (S)-2,3,4,5-tetrahydrodipicolinate + NAD(+) + H2O = (2S,4S)-4-hydroxy-2,3,4,5-tetrahydrodipicolinate + NADH + H(+) [RHEA:35323]

Sub-pathway: LL-2,6-diaminopimelate from (S)-tetrahydrodipicolinate (succinylase route)
Step 1 of 3: 2,3,4,5-tetrahydropyridine-2,6-dicarboxylate N-succinyltransferase (EC 2.3.1.117). Genes: dapD (GGQ87_001344, A0A7X5YKV6)
  (S)-2,3,4,5-tetrahydrodipicolinate + succinyl-CoA + H2O = (S)-2-succinylamino-6-oxoheptanedioate + CoA [RHEA:17325]
Step 3 of 3: succinyl-diaminopimelate desuccinylase (EC 3.5.1.18). Genes: dapE (GGQ87_000683, A0A7X5YI64)
  N-succinyl-(2S,6S)-2,6-diaminopimelate + H2O = (2S,6S)-2,6-diaminopimelate + succinate [RHEA:22608]

Sub-pathway: DL-2,6-diaminopimelate from LL-2,6-diaminopimelate
Step 1 of 1: diaminopimelate epimerase (EC 5.1.1.7). Genes: dapF (GGQ87_001096, A0A7X6BM98)
  (2S,6S)-2,6-diaminopimelate = meso-2,6-diaminopimelate [RHEA:15393]

Sub-pathway: L-lysine from DL-2,6-diaminopimelate
Step 1 of 1: diaminopimelate decarboxylase (EC 4.1.1.20). Genes: lysA (GGQ87_001336, A0A7X6BMH9)
  meso-2,6-diaminopimelate + H(+) = L-lysine + CO2 [RHEA:15101]

Pathway: L-lysine biosynthesis via DAP pathway (amino-acid biosynthesis) in Brevundimonas alba.
